A KEGG organism pathway
Organism: Coenobita brevimanus (land hermit crab)
Derived from the reference map by orthology, which does not show that the pathway is active here.
Only part of this genome's gene assignments is listed here.

Reactions:
  Urocanate => 4-Imidazolone-5-propanoate. 4-Imidazolone-5-propanoate <=> Urocanate + H2O (R02914, EC 4.2.1.49). Catalysed by urocanate hydratase: 145410541.
  Imidazole-4-acetaldehyde => Imidazole-4-acetate. Imidazole-4-acetaldehyde + NAD+ + H2O <=> Imidazole-4-acetate + NADH + H+ (R04065, EC 1.2.1.3). Catalysed by aldehyde dehydrogenase family 9 member A1: 145398966.
  Carnosine => beta-Alanyl-N(pi)-methyl-L-histidine. S-Adenosyl-L-methionine + Carnosine <=> S-Adenosyl-L-homocysteine + beta-Alanyl-N(pi)-methyl-L-histidine (R02144, EC 2.1.1.22). Catalysed by carnosine N-methyltransferase: 145415734.

This pathway is Histidine metabolism - Coenobita brevimanus (land hermit crab).
KEGG pathway cbrm00340
Class: Metabolism > Amino acid metabolism
